Pyrimidine metabolism - Blastococcus sp. PRF04-17
KEGG pathway blap00240
Organism: Blastococcus sp. PRF04-17 (Prokaryotes > Bacteria > Actinomycetota > Blastococcus)
Derived from the reference map by orthology, which does not show that the pathway is active here.
Class: Metabolism > Nucleotide metabolism

## Pyrimidine ribonucleotide biosynthesis, UMP => UDP/UTP,CDP/CTP (module M00052, complete in this genome)
Step 1: UMP <=> UDP. ATP + UMP <=> ADP + UDP (R00158, EC 2.7.4.22). Catalysed by uridylate kinase: pyrH (MVA48_21890).
Step 2: UDP <=> UTP. ATP + UDP <=> ADP + UTP (R00156, EC 2.7.4.6). Catalysed by nucleoside-diphosphate kinase: ndk (MVA48_08360).
Step 3: UTP => CTP. ATP + UTP + Ammonia <=> ADP + Orthophosphate + CTP (R00571, EC 6.3.4.2). Catalysed by CTP synthase: MVA48_04555. Alternatively: ATP + UTP + L-Glutamine + H2O <=> ADP + Orthophosphate + CTP + L-Glutamate (R00573, EC 6.3.4.2). Catalysed by CTP synthase: MVA48_04555.
Step 4: CTP <=> CDP. ATP + CDP <=> ADP + CTP (R00570, EC 2.7.4.6). Catalysed by nucleoside-diphosphate kinase: ndk.

## De novo pyrimidine biosynthesis, glutamine (+ PRPP) => UMP (module M00051, partly present)
Step 1: L-Glutamine => Carbamoyl phosphate. 2 ATP + L-Glutamine + HCO3- + H2O <=> 2 ADP + Orthophosphate + L-Glutamate + Carbamoyl phosphate (R00575, EC 6.3.5.5). Catalysed by carbamoyl-phosphate synthase large subunit: carB (MVA48_05205); carbamoyl-phosphate synthase small subunit: carA (MVA48_05210).
Step 2: Carbamoyl phosphate => N-Carbamoyl-L-aspartate. Carbamoyl phosphate + L-Aspartate <=> Orthophosphate + N-Carbamoyl-L-aspartate (R01397, EC 2.1.3.2). Catalysed by aspartate carbamoyltransferase catalytic subunit: MVA48_05220.
Step 3: N-Carbamoyl-L-aspartate <=> (S)-Dihydroorotate. (S)-Dihydroorotate + H2O <=> N-Carbamoyl-L-aspartate (R01993, EC 3.5.2.3). Catalysed by dihydroorotase: MVA48_05215.
Step 4: (S)-Dihydroorotate <=> Orotate. (S)-Dihydroorotate + NAD+ <=> Orotate + H+ + NADH (R01869, EC 1.3.1.14). Catalysed by dihydroorotate dehydrogenase (NAD+) catalytic subunit: MVA48_05195.
Step 5: Orotate + 5-Phospho-alpha-D-ribose 1-diphosphate <=> Orotidine 5'-phosphate. Orotidine 5'-phosphate + Diphosphate <=> Orotate + 5-Phospho-alpha-D-ribose 1-diphosphate (R01870, EC 2.4.2.10). Catalysed by orotate phosphoribosyltransferase: pyrE (MVA48_17785).
Step 6: Orotidine 5'-phosphate => UMP. Orotidine 5'-phosphate <=> UMP + CO2 (R00965, EC 4.1.1.23). Catalysed by orotidine-5'-phosphate decarboxylase: pyrF (MVA48_05190).

## Pyrimidine deoxyribonucleotide biosynthesis, UDP => dTTP (module M00938, partly present)
Step 1: UDP => dUDP. dUDP + Thioredoxin disulfide + H2O <=> Thioredoxin + UDP (R02018, EC 1.17.4.1). Catalysed by ribonucleoside-diphosphate reductase alpha chain: MVA48_22380.
Step 2: dUDP <=> dUTP. ATP + dUDP <=> ADP + dUTP (R02331, EC 2.7.4.6). Catalysed by nucleoside-diphosphate kinase: ndk.
Step 3: dUTP => dUMP. dUTP + H2O <=> dUMP + Diphosphate (R02100, EC 3.6.1.23). Catalysed by dUTP diphosphatase: dut (MVA48_01240).
Step 4: dUMP => dTMP. dUMP + 5,10-Methylenetetrahydrofolate <=> Dihydrofolate + dTMP (R02101, EC 2.1.1.45). Catalysed by thymidylate synthase: MVA48_22160. Alternatively: 5,10-Methylenetetrahydrofolate + dUMP + NADPH + H+ <=> Tetrahydrofolate + dTMP + NADP+ (R06613, EC 2.1.1.148). Catalysed by thymidylate synthase (FAD): thyX (MVA48_22155).
Step 5: dTMP => dTDP. Reaction R02094. No gene is listed for this step.
Step 6: dTDP <=> dTTP. ATP + dTDP <=> ADP + dTTP (R02093, EC 2.7.4.6). Catalysed by nucleoside-diphosphate kinase: ndk.

## Deoxyribonucleotide biosynthesis, ADP/GDP/CDP/UDP => dATP/dGTP/dCTP/dUTP (module M00053, partly present)
Step 1: ADP => dADP. dADP + Thioredoxin disulfide + H2O <=> Thioredoxin + ADP (R02017, EC 1.17.4.1). Catalysed by ribonucleoside-diphosphate reductase alpha chain: MVA48_22380.
Step 2: dADP => dATP. ATP + dADP <=> ADP + dATP (R01137, EC 2.7.4.6). Catalysed by nucleoside-diphosphate kinase: ndk.
Step 3: New starting compound: GDP => dGDP. dGDP + Thioredoxin disulfide + H2O <=> GDP + Thioredoxin (R02019, EC 1.17.4.1). Catalysed by ribonucleoside-diphosphate reductase alpha chain: MVA48_22380.
Step 4: dGDP => dGTP. ATP + dGDP <=> ADP + dGTP (R01857, EC 2.7.4.6). Catalysed by nucleoside-diphosphate kinase: ndk.
Step 5: New starting compound: CDP => dCDP. dCDP + Thioredoxin disulfide + H2O <=> Thioredoxin + CDP (R02024, EC 1.17.4.1). Catalysed by ribonucleoside-diphosphate reductase alpha chain: MVA48_22380.
Step 6: dCDP <=> dCTP. ATP + dCDP <=> ADP + dCTP (R02326, EC 2.7.4.6). Catalysed by nucleoside-diphosphate kinase: ndk.
Step 7: New starting compound: UDP => dUDP. Reaction R02018 (MVA48_22380), as in step 1 of module M00938.
Step 8: dUDP <=> dUTP. Reaction R02331 (ndk), as in step 2 of module M00938.

## Further reactions
- Uracil => UMP. UMP + Diphosphate <=> Uracil + 5-Phospho-alpha-D-ribose 1-diphosphate (R00966, EC 2.4.2.9). Catalysed by uracil phosphoribosyltransferase: upp (MVA48_19735); pyrimidine operon attenuation protein / uracil phosphoribosyltransferase: pyrR (MVA48_05225).
- UMP => Uridine. UMP + H2O <=> Uridine + Orthophosphate (R00963, EC 3.1.3.5). Catalysed by 5'-nucleotidase: MVA48_20810.
- Barbiturate <=> 3-Oxo-3-ureidopropanoate. Barbiturate + H2O <=> 3-Oxo-3-ureidopropanoate (R02139, EC 3.5.2.1). Catalysed by barbiturase: MVA48_15540.
- Uracil <=> Pseudouridine 5'-phosphate. Uracil + D-Ribose 5-phosphate <=> Pseudouridine 5'-phosphate + H2O (R01055, EC 4.2.1.70). Catalysed by pseudouridylate synthase: MVA48_01175.
- 5-Methylbarbiturate <=> 3-Oxo-3-ureidoisobutyrate. 5-Methylbarbiturate + H2O <=> 3-Oxo-3-ureidoisobutyrate (R10777, EC 3.5.2.1). Catalysed by barbiturase: MVA48_15540.
- dUMP => Deoxyuridine. dUMP + H2O <=> Deoxyuridine + Orthophosphate (R02102, EC 3.1.3.5). Catalysed by 5'-nucleotidase: MVA48_20810.
- Deoxyuridine => dUMP. ATP + Deoxyuridine <=> ADP + dUMP (R02099, EC 2.7.1.21). Catalysed by thymidine kinase: MVA48_03915.
- Deoxyuridine <=> Uracil. Deoxyuridine + Orthophosphate <=> Uracil + 2-Deoxy-D-ribose 1-phosphate (R02484, EC 2.4.2.4). Catalysed by thymidine phosphorylase: MVA48_19665.
- dTMP => Thymidine. dTMP + H2O <=> Thymidine + Orthophosphate (R01569, EC 3.1.3.5). Catalysed by 5'-nucleotidase: MVA48_20810.
- Thymidine => dTMP. ATP + Thymidine <=> ADP + dTMP (R01567, EC 2.7.1.21). Catalysed by thymidine kinase: MVA48_03915.
- Thymidine <=> Thymine + 2-Deoxy-D-ribose 1-phosphate. Thymidine + Orthophosphate <=> Thymine + 2-Deoxy-D-ribose 1-phosphate (R01570, EC 2.4.2.4). Catalysed by thymidine phosphorylase: MVA48_19665.
- dTTP => dTMP. dTTP + H2O <=> dTMP + Diphosphate (R11323, EC 3.6.1.-). Catalysed by nucleoside triphosphate pyrophosphatase: MVA48_19875.
- UTP => UMP. UTP + H2O <=> UMP + Diphosphate (R00662, EC 3.6.1.-). Catalysed by nucleoside triphosphate pyrophosphatase: MVA48_19875.
- CTP => CMP. CTP + H2O <=> CMP + Diphosphate (R00515, EC 3.6.1.-). Catalysed by nucleoside triphosphate pyrophosphatase: MVA48_19875.
- Cytosine => Uracil. Cytosine + H2O <=> Uracil + Ammonia (R00974, EC 3.5.4.1). Catalysed by cytosine/creatinine deaminase: MVA48_05040; cytosine/creatinine deaminase: MVA48_10665.
- CMP => Cytidine. CMP + H2O <=> Cytidine + Orthophosphate (R00511, EC 3.1.3.5). Catalysed by 5'-nucleotidase: MVA48_20810.
- CMP <=> CDP. ATP + CMP <=> ADP + CDP (R00512, EC 2.7.4.25). Catalysed by CMP/dCMP kinase: cmk (MVA48_04465).
- dCMP => Deoxycytidine. dCMP + H2O <=> Deoxycytidine + Orthophosphate (R01664, EC 3.1.3.5). Catalysed by 5'-nucleotidase: MVA48_20810.
- dCMP <=> dCDP. ATP + dCMP <=> ADP + dCDP (R01665, EC 2.7.4.25). Catalysed by CMP/dCMP kinase: cmk.
- 2'-Deoxy-5-hydroxymethylcytidine-5'-diphosphate => 2'-Deoxy-5-hydroxymethylcytidine-5'-triphosphate. 2'-Deoxy-5-hydroxymethylcytidine-5'-diphosphate + ATP <=> 2'-Deoxy-5-hydroxymethylcytidine-5'-triphosphate + ADP (R00139, EC 2.7.4.6). Catalysed by nucleoside-diphosphate kinase: ndk.
- Deoxycytidine => Deoxyuridine. Deoxycytidine + H2O <=> Deoxyuridine + Ammonia (R02485, EC 3.5.4.5). Catalysed by cytidine deaminase: MVA48_19655.
- dCTP => dUTP. dCTP + H2O <=> dUTP + Ammonia (R02325, EC 3.5.4.13). Catalysed by dCTP deaminase: dcd (MVA48_17680).
- Cytidine => Uridine. Cytidine + H2O <=> Uridine + Ammonia (R01878, EC 3.5.4.5). Catalysed by cytidine deaminase: MVA48_19655.
- 5-Methylcytosine => Thymine. 5-Methylcytosine + H2O <=> Thymine + Ammonia (R01411, EC 3.5.4.1). Catalysed by cytosine/creatinine deaminase: MVA48_05040; cytosine/creatinine deaminase: MVA48_10665.

## Modules complete in this genome
- Pyrimidine ribonucleotide biosynthesis, UMP => UDP/UTP,CDP/CTP (M00052)
